Pinene, camphor and geraniol degradation - Caballeronia cordobensis
KEGG pathway bue00907
Organism: Caballeronia cordobensis (Prokaryotes > Bacteria > Betaproteobacteria > Caballeronia)
Genes are placed on KEGG's reference pathway by orthology. The organism may not use every step.
Class: Metabolism > Metabolism of terpenoids and polyketides

Reactions:
* 3-Hydroxy-3-(4-methylpent-3-en-1-yl)glutaryl-CoA => 7-Methyl-3-oxo-6-octenoyl-CoA. 3-Hydroxy-3-(4-methylpent-3-en-1-yl)glutaryl-CoA <=> 7-Methyl-3-oxo-6-octenoyl-CoA + Acetate (R08090, EC 4.1.3.4). Catalysed by hydroxymethylglutaryl-CoA lyase: BRPE67_ACDS13480, BRPE67_DCDS02500, BRPE67_DCDS12880, BRPE67_BCDS09220, BRPE67_DCDS00500, BRPE67_ACDS00830.
* 7-Methyl-3-oxo-6-octenoyl-CoA => 5-Methylhex-4-enoyl-CoA. 7-Methyl-3-oxo-6-octenoyl-CoA + CoA <=> 5-Methylhex-4-enoyl-CoA + Acetyl-CoA (R08091, EC 2.3.1.16). Catalysed by acetyl-CoA acyltransferase: BRPE67_ACDS02990.
* (2E)-5-Methylhexa-2,4-dienoyl-CoA => 3-Hydroxy-5-methylhex-4-enoyl-CoA. (2E)-5-Methylhexa-2,4-dienoyl-CoA + H2O <=> 3-Hydroxy-5-methylhex-4-enoyl-CoA (R08093, EC 4.2.1.17). Catalysed by enoyl-CoA hydratase: BRPE67_ACDS23810, BRPE67_CCDS03140.
* 5-Methyl-3-oxo-4-hexenoyl-CoA => 3-Methylcrotonyl-CoA. 5-Methyl-3-oxo-4-hexenoyl-CoA + CoA <=> 3-Methylcrotonyl-CoA + Acetyl-CoA (R08095, EC 2.3.1.16). Catalysed by acetyl-CoA acyltransferase: BRPE67_ACDS02990.
* cis-2-Methyl-5-isopropylhexa-2,5-dienoyl-CoA => 3-Hydroxy-2,6-dimethyl-5-methylene-heptanoyl-CoA. cis-2-Methyl-5-isopropylhexa-2,5-dienoyl-CoA + H2O <=> 3-Hydroxy-2,6-dimethyl-5-methylene-heptanoyl-CoA (R06411, EC 4.2.1.17). Catalysed by enoyl-CoA hydratase: BRPE67_ACDS23810, BRPE67_CCDS03140.
* trans-2-Methyl-5-isopropylhexa-2,5-dienoyl-CoA => 3-Hydroxy-2,6-dimethyl-5-methylene-heptanoyl-CoA. trans-2-Methyl-5-isopropylhexa-2,5-dienoyl-CoA + H2O <=> 3-Hydroxy-2,6-dimethyl-5-methylene-heptanoyl-CoA (R06412, EC 4.2.1.17). Catalysed by enoyl-CoA hydratase: BRPE67_ACDS23810, BRPE67_CCDS03140.
